A KEGG organism pathway
Organism: Acholeplasma brassicae (Prokaryotes > Bacteria > Mycoplasmatota > Acholeplasma)
The steps and any description are KEGG's general ones. This genome's genes are matched to them by orthology.

[Reaction sequence 1 (genes listed for only part of it)]
1) Malonyl-[acyl-carrier protein] => Malonyl-[acp] methyl ester. Reaction R09543. No gene is listed for this step.
2) Malonyl-[acp] methyl ester => 3-Ketoglutaryl-[acp] methyl ester. Malonyl-[acp] methyl ester + Malonyl-[acyl-carrier protein] <=> 3-Ketoglutaryl-[acp] methyl ester + CO2 + Acyl-carrier protein (R10115, EC 2.3.1.179). Catalysed by 3-oxoacyl-[acyl-carrier-protein] synthase II: fabB (BN85303670).
3) 3-Ketoglutaryl-[acp] methyl ester => 3-Hydroxyglutaryl-[acp] methyl ester. 3-Ketoglutaryl-[acp] methyl ester + NADPH + H+ <=> 3-Hydroxyglutaryl-[acp] methyl ester + NADP+ (R10116, EC 1.1.1.100). Catalysed by 3-oxoacyl-[acyl-carrier protein] reductase: fabG (BN85309330), fabG (BN85303660).
4) 3-Hydroxyglutaryl-[acp] methyl ester => Enoylglutaryl-[acp] methyl ester. 3-Hydroxyglutaryl-[acp] methyl ester <=> Enoylglutaryl-[acp] methyl ester + H2O (R10117, EC 4.2.1.59). Catalysed by 3-hydroxyacyl-[acyl-carrier-protein] dehydratase: fabZ (BN85303680).
5) Enoylglutaryl-[acp] methyl ester => Glutaryl-[acp] methyl ester. Reaction R10118. No gene is listed for this step.
6) Glutaryl-[acp] methyl ester => 3-Ketopimeloyl-[acp] methyl ester. Glutaryl-[acp] methyl ester + Malonyl-[acyl-carrier protein] <=> 3-Ketopimeloyl-[acp] methyl ester + CO2 + Acyl-carrier protein (R10119, EC 2.3.1.179). Catalysed by 3-oxoacyl-[acyl-carrier-protein] synthase II: fabB.
7) 3-Ketopimeloyl-[acp] methyl ester => 3-Hydroxypimeloyl-[acp] methyl ester. 3-Ketopimeloyl-[acp] methyl ester + NADPH + H+ <=> 3-Hydroxypimeloyl-[acp] methyl ester + NADP+ (R10120, EC 1.1.1.100). Catalysed by 3-oxoacyl-[acyl-carrier protein] reductase: fabG.
8) 3-Hydroxypimeloyl-[acp] methyl ester => Enoylpimeloyl-[acp] methyl ester. 3-Hydroxypimeloyl-[acp] methyl ester <=> Enoylpimeloyl-[acp] methyl ester + H2O (R10121, EC 4.2.1.59). Catalysed by 3-hydroxyacyl-[acyl-carrier-protein] dehydratase: fabZ.
9) Enoylpimeloyl-[acp] methyl ester => Pimeloyl-[acyl-carrier protein] methyl ester. Reaction R10122. No gene is listed for this step.
10) Pimeloyl-[acyl-carrier protein] methyl ester => Pimeloyl-[acyl-carrier protein]. Reaction R09725. No gene is listed for this step.

[Further reactions]
  Biotin => Biotinyl-5'-AMP. ATP + Biotin <=> Diphosphate + Biotinyl-5'-AMP (R01074, EC 6.3.4.15). Catalysed by BirA family transcriptional regulator, biotin operon repressor / biotin---[acetyl-CoA-carboxylase] ligase: birA (BN85303690).
  Biotinyl-5'-AMP => Holo-[carboxylase]. Biotinyl-5'-AMP + Apo-[carboxylase] <=> AMP + Holo-[carboxylase] (R05145, EC 6.3.4.15). Catalysed by BirA family transcriptional regulator, biotin operon repressor / biotin---[acetyl-CoA-carboxylase] ligase: birA.

This pathway is Biotin metabolism - Acholeplasma brassicae.
KEGG pathway abra00780
Class: Metabolism > Metabolism of cofactors and vitamins
